L-threonine biosynthesis in Mangrovimonas yunxiaonensis

Class: Amino-acid biosynthesis. Proteins placed by automatic annotation (unreviewed entries).

Sub-pathway: L-threonine from L-aspartate
Step 1 of 5: aspartate kinase (EC 2.7.2.4). Genes: IA57_06480 (A0A084TL85), IA57_03895 (A0A084TMS7)
  L-aspartate + ATP = 4-phospho-L-aspartate + ADP [RHEA:23776]
Step 1 of 5: aspartate kinase (EC 2.7.2.4); homoserine dehydrogenase (EC 1.1.1.3). Genes: IA57_02650 (A0A084TM57)
  L-aspartate + ATP = 4-phospho-L-aspartate + ADP [RHEA:23776]
  L-homoserine + NAD(+) = L-aspartate 4-semialdehyde + NADH + H(+) [RHEA:15757]
  L-homoserine + NADP(+) = L-aspartate 4-semialdehyde + NADPH + H(+) [RHEA:15761]
Step 2 of 5: aspartate-semialdehyde dehydrogenase (EC 1.2.1.11). Genes: asd (IA57_05665, A0A084TKT1)
  L-aspartate 4-semialdehyde + phosphate + NADP(+) = 4-phospho-L-aspartate + NADPH + H(+) [RHEA:24284]
